L-cysteine biosynthesis in Egicoccus halophilus

Class: Amino-acid biosynthesis. Proteins placed by automatic annotation (unreviewed entries).

Sub-pathway: L-cysteine from L-homocysteine and L-serine
Step 1 of 2: cystathionine beta-synthase (EC 4.2.1.22). Genes: GCM10011354_06650 (A0A8J3A7M7)
  L-homocysteine + L-serine = L,L-cystathionine + H2O [RHEA:10112]
